Organism: Vitis vinifera
Source: PlantRegMap (part 2 of 2)
Method: promoter scan with the factor's binding motif, no further support

Genes with the motif in their promoter, continued:
GSVIVG01020839001, GSVIVG01020842001, GSVIVG01020852001, GSVIVG01020853001, GSVIVG01020855001, GSVIVG01020899001, GSVIVG01020929001, GSVIVG01020933001, GSVIVG01021001001, GSVIVG01021015001, GSVIVG01021040001, GSVIVG01021061001, GSVIVG01021069001, GSVIVG01021083001, GSVIVG01021084001, GSVIVG01021182001, GSVIVG01021204001, GSVIVG01021226001, GSVIVG01021231001, GSVIVG01021249001, GSVIVG01021260001, GSVIVG01021262001, GSVIVG01021298001, GSVIVG01021310001, GSVIVG01021365001,
GSVIVG01021389001, GSVIVG01021393001, GSVIVG01021396001, GSVIVG01021405001, GSVIVG01021420001, GSVIVG01021425001, GSVIVG01021436001, GSVIVG01021502001, GSVIVG01021533001, GSVIVG01021538001, GSVIVG01021566001, GSVIVG01021568001, GSVIVG01021627001, GSVIVG01021697001, GSVIVG01021735001, GSVIVG01021759001, GSVIVG01021791001, GSVIVG01021896001, GSVIVG01021911001, GSVIVG01021960001, GSVIVG01021970001, GSVIVG01021992001, GSVIVG01022061001, GSVIVG01022068001, GSVIVG01022069001,
GSVIVG01022075001, GSVIVG01022087001, GSVIVG01022091001, GSVIVG01022092001, GSVIVG01022113001, GSVIVG01022117001, GSVIVG01022129001, GSVIVG01022150001, GSVIVG01022186001, GSVIVG01022199001, GSVIVG01022201001, GSVIVG01022209001, GSVIVG01022210001, GSVIVG01022217001, GSVIVG01022222001, GSVIVG01022232001, GSVIVG01022250001, GSVIVG01022264001, GSVIVG01022266001, GSVIVG01022277001, GSVIVG01022294001, GSVIVG01022308001, GSVIVG01022353001, GSVIVG01022366001, GSVIVG01022371001,
GSVIVG01022379001, GSVIVG01022393001, GSVIVG01022404001, GSVIVG01022414001, GSVIVG01022470001, GSVIVG01022496001, GSVIVG01022524001, GSVIVG01022545001, GSVIVG01022581001, GSVIVG01022598001, GSVIVG01022623001, GSVIVG01022631001, GSVIVG01022645001, GSVIVG01022669001, GSVIVG01022683001, GSVIVG01022699001, GSVIVG01022705001, GSVIVG01022714001, GSVIVG01022745001, GSVIVG01022814001, GSVIVG01022868001, GSVIVG01022894001, GSVIVG01022985001, GSVIVG01023018001, GSVIVG01023023001,
GSVIVG01023033001, GSVIVG01023046001, GSVIVG01023068001, GSVIVG01023069001, GSVIVG01023081001, GSVIVG01023089001, GSVIVG01023101001, GSVIVG01023102001, GSVIVG01023127001, GSVIVG01023129001, GSVIVG01023131001, GSVIVG01023141001, GSVIVG01023142001, GSVIVG01023159001, GSVIVG01023200001, GSVIVG01023204001, GSVIVG01023219001, GSVIVG01023259001, GSVIVG01023263001, GSVIVG01023264001, GSVIVG01023272001, GSVIVG01023274001, GSVIVG01023285001, GSVIVG01023327001, GSVIVG01023343001,
GSVIVG01023528001, GSVIVG01023549001, GSVIVG01023583001, GSVIVG01023590001, GSVIVG01023623001, GSVIVG01023689001, GSVIVG01023708001, GSVIVG01023743001, GSVIVG01023804001, GSVIVG01023813001, GSVIVG01023815001, GSVIVG01023837001, GSVIVG01023845001, GSVIVG01023856001, GSVIVG01023859001, GSVIVG01023862001, GSVIVG01023897001, GSVIVG01023903001, GSVIVG01023904001, GSVIVG01023932001, GSVIVG01023935001, GSVIVG01023985001, GSVIVG01023991001, GSVIVG01024006001, GSVIVG01024017001,
GSVIVG01024021001, GSVIVG01024045001, GSVIVG01024056001, GSVIVG01024061001, GSVIVG01024075001, GSVIVG01024084001, GSVIVG01024086001, GSVIVG01024104001, GSVIVG01024109001, GSVIVG01024120001, GSVIVG01024121001, GSVIVG01024160001, GSVIVG01024167001, GSVIVG01024173001, GSVIVG01024179001, GSVIVG01024181001, GSVIVG01024194001, GSVIVG01024199001, GSVIVG01024200001, GSVIVG01024201001, GSVIVG01024220001, GSVIVG01024222001, GSVIVG01024224001, GSVIVG01024262001, GSVIVG01024269001,
GSVIVG01024274001, GSVIVG01024322001, GSVIVG01024337001, GSVIVG01024339001, GSVIVG01024341001, GSVIVG01024407001, GSVIVG01024409001, GSVIVG01024473001, GSVIVG01024503001, GSVIVG01024524001, GSVIVG01024531001, GSVIVG01024537001, GSVIVG01024541001, GSVIVG01024559001, GSVIVG01024573001, GSVIVG01024582001, GSVIVG01024587001, GSVIVG01024642001, GSVIVG01024643001, GSVIVG01024656001, GSVIVG01024665001, GSVIVG01024722001, GSVIVG01024723001, GSVIVG01024729001, GSVIVG01024733001,
GSVIVG01024734001, GSVIVG01024739001, GSVIVG01024743001, GSVIVG01024750001, GSVIVG01024754001, GSVIVG01024774001, GSVIVG01024785001, GSVIVG01024786001, GSVIVG01024788001, GSVIVG01024799001, GSVIVG01024812001, GSVIVG01024832001, GSVIVG01024841001, GSVIVG01024867001, GSVIVG01024907001, GSVIVG01024919001, GSVIVG01024933001, GSVIVG01024935001, GSVIVG01024968001, GSVIVG01024976001, GSVIVG01025019001, GSVIVG01025034001, GSVIVG01025040001, GSVIVG01025055001, GSVIVG01025061001,
GSVIVG01025079001, GSVIVG01025096001, GSVIVG01025105001, GSVIVG01025110001, GSVIVG01025126001, GSVIVG01025156001, GSVIVG01025172001, GSVIVG01025198001, GSVIVG01025229001, GSVIVG01025237001, GSVIVG01025242001, GSVIVG01025288001, GSVIVG01025289001, GSVIVG01025290001, GSVIVG01025291001, GSVIVG01025313001, GSVIVG01025317001, GSVIVG01025333001, GSVIVG01025341001, GSVIVG01025343001, GSVIVG01025364001, GSVIVG01025365001, GSVIVG01025367001, GSVIVG01025386001, GSVIVG01025424001,
GSVIVG01025432001, GSVIVG01025492001, GSVIVG01025497001, GSVIVG01025506001, GSVIVG01025507001, GSVIVG01025524001, GSVIVG01025559001, GSVIVG01025586001, GSVIVG01025592001, GSVIVG01025599001, GSVIVG01025602001, GSVIVG01025619001, GSVIVG01025653001, GSVIVG01025673001, GSVIVG01025708001, GSVIVG01025715001, GSVIVG01025727001, GSVIVG01025765001, GSVIVG01025772001, GSVIVG01025784001, GSVIVG01025785001, GSVIVG01025800001, GSVIVG01025848001, GSVIVG01025852001, GSVIVG01025866001,
GSVIVG01025923001, GSVIVG01025924001, GSVIVG01025926001, GSVIVG01025927001, GSVIVG01026050001, GSVIVG01026078001, GSVIVG01026092001, GSVIVG01026116001, GSVIVG01026163001, GSVIVG01026181001, GSVIVG01026208001, GSVIVG01026242001, GSVIVG01026248001, GSVIVG01026261001, GSVIVG01026267001, GSVIVG01026268001, GSVIVG01026370001, GSVIVG01026403001, GSVIVG01026408001, GSVIVG01026435001, GSVIVG01026443001, GSVIVG01026445001, GSVIVG01026448001, GSVIVG01026455001, GSVIVG01026459001,
GSVIVG01026468001, GSVIVG01026489001, GSVIVG01026490001, GSVIVG01026493001, GSVIVG01026520001, GSVIVG01026525001, GSVIVG01026536001, GSVIVG01026579001, GSVIVG01026589001, GSVIVG01026597001, GSVIVG01026616001, GSVIVG01026621001, GSVIVG01026677001, GSVIVG01026708001, GSVIVG01026715001, GSVIVG01026718001, GSVIVG01026725001, GSVIVG01026845001, GSVIVG01026881001, GSVIVG01026926001, GSVIVG01026927001, GSVIVG01026956001, GSVIVG01026961001, GSVIVG01026966001, GSVIVG01026969001,
GSVIVG01026973001, GSVIVG01026974001, GSVIVG01026977001, GSVIVG01027007001, GSVIVG01027015001, GSVIVG01027046001, GSVIVG01027056001, GSVIVG01027058001, GSVIVG01027100001, GSVIVG01027118001, GSVIVG01027122001, GSVIVG01027147001, GSVIVG01027151001, GSVIVG01027160001, GSVIVG01027164001, GSVIVG01027166001, GSVIVG01027197001, GSVIVG01027218001, GSVIVG01027270001, GSVIVG01027404001, GSVIVG01027421001, GSVIVG01027436001, GSVIVG01027441001, GSVIVG01027480001, GSVIVG01027482001,
GSVIVG01027502001, GSVIVG01027515001, GSVIVG01027561001, GSVIVG01027562001, GSVIVG01027564001, GSVIVG01027568001, GSVIVG01027570001, GSVIVG01027575001, GSVIVG01027582001, GSVIVG01027596001, GSVIVG01027606001, GSVIVG01027626001, GSVIVG01027627001, GSVIVG01027637001, GSVIVG01027640001, GSVIVG01027648001, GSVIVG01027655001, GSVIVG01027659001, GSVIVG01027707001, GSVIVG01027723001, GSVIVG01027746001, GSVIVG01027770001, GSVIVG01027854001, GSVIVG01027872001, GSVIVG01027916001,
GSVIVG01027922001, GSVIVG01027942001, GSVIVG01027973001, GSVIVG01027994001, GSVIVG01028029001, GSVIVG01028033001, GSVIVG01028035001, GSVIVG01028056001, GSVIVG01028065001, GSVIVG01028074001, GSVIVG01028084001, GSVIVG01028110001, GSVIVG01028126001, GSVIVG01028196001, GSVIVG01028219001, GSVIVG01028220001, GSVIVG01028222001, GSVIVG01028256001, GSVIVG01028315001, GSVIVG01028316001, GSVIVG01028325001, GSVIVG01028326001, GSVIVG01028386001, GSVIVG01028427001, GSVIVG01028432001,
GSVIVG01028445001, GSVIVG01028448001, GSVIVG01028459001, GSVIVG01028460001, GSVIVG01028683001, GSVIVG01028695001, GSVIVG01028702001, GSVIVG01028724001, GSVIVG01028732001, GSVIVG01028733001, GSVIVG01028827001, GSVIVG01028829001, GSVIVG01028873001, GSVIVG01028882001, GSVIVG01028887001, GSVIVG01028907001, GSVIVG01028921001, GSVIVG01028929001, GSVIVG01028960001, GSVIVG01028962001, GSVIVG01029021001, GSVIVG01029036001, GSVIVG01029057001, GSVIVG01029102001, GSVIVG01029126001,
GSVIVG01029150001, GSVIVG01029151001, GSVIVG01029158001, GSVIVG01029183001, GSVIVG01029219001, GSVIVG01029260001, GSVIVG01029267001, GSVIVG01029271001, GSVIVG01029311001, GSVIVG01029319001, GSVIVG01029333001, GSVIVG01029336001, GSVIVG01029349001, GSVIVG01029356001, GSVIVG01029373001, GSVIVG01029392001, GSVIVG01029393001, GSVIVG01029396001, GSVIVG01029407001, GSVIVG01029415001, GSVIVG01029438001, GSVIVG01029445001, GSVIVG01029446001, GSVIVG01029458001, GSVIVG01029460001,
GSVIVG01029540001, GSVIVG01029543001, GSVIVG01029571001, GSVIVG01029591001, GSVIVG01029769001, GSVIVG01029798001, GSVIVG01029816001, GSVIVG01029817001, GSVIVG01029843001, GSVIVG01029860001, GSVIVG01029902001, GSVIVG01029905001, GSVIVG01029954001, GSVIVG01029967001, GSVIVG01029978001, GSVIVG01029989001, GSVIVG01030024001, GSVIVG01030073001, GSVIVG01030075001, GSVIVG01030090001, GSVIVG01030116001, GSVIVG01030167001, GSVIVG01030172001, GSVIVG01030179001, GSVIVG01030189001,
GSVIVG01030192001, GSVIVG01030203001, GSVIVG01030232001, GSVIVG01030317001, GSVIVG01030408001, GSVIVG01030413001, GSVIVG01030425001, GSVIVG01030426001, GSVIVG01030434001, GSVIVG01030484001, GSVIVG01030491001, GSVIVG01030509001, GSVIVG01030547001, GSVIVG01030548001, GSVIVG01030581001, GSVIVG01030594001, GSVIVG01030706001, GSVIVG01030708001, GSVIVG01030737001, GSVIVG01030777001, GSVIVG01030815001, GSVIVG01030833001, GSVIVG01030855001, GSVIVG01030877001, GSVIVG01030931001,
GSVIVG01030942001, GSVIVG01030946001, GSVIVG01030948001, GSVIVG01030973001, GSVIVG01030976001, GSVIVG01030992001, GSVIVG01030994001, GSVIVG01031001001, GSVIVG01031026001, GSVIVG01031048001, GSVIVG01031064001, GSVIVG01031125001, GSVIVG01031126001, GSVIVG01031138001, GSVIVG01031183001, GSVIVG01031201001, GSVIVG01031221001, GSVIVG01031225001, GSVIVG01031231001, GSVIVG01031237001, GSVIVG01031246001, GSVIVG01031247001, GSVIVG01031253001, GSVIVG01031285001, GSVIVG01031313001,
GSVIVG01031320001, GSVIVG01031368001, GSVIVG01031380001, GSVIVG01031387001, GSVIVG01031414001, GSVIVG01031427001, GSVIVG01031446001, GSVIVG01031452001, GSVIVG01031470001, GSVIVG01031529001, GSVIVG01031578001, GSVIVG01031605001, GSVIVG01031664001, GSVIVG01031678001, GSVIVG01031705001, GSVIVG01031709001, GSVIVG01031712001, GSVIVG01031732001, GSVIVG01031734001, GSVIVG01031780001, GSVIVG01031785001, GSVIVG01031799001, GSVIVG01031806001, GSVIVG01031832001, GSVIVG01031844001,
GSVIVG01031847001, GSVIVG01031892001, GSVIVG01031953001, GSVIVG01031954001, GSVIVG01031970001, GSVIVG01031972001, GSVIVG01032057001, GSVIVG01032065001, GSVIVG01032078001, GSVIVG01032086001, GSVIVG01032110001, GSVIVG01032193001, GSVIVG01032198001, GSVIVG01032211001, GSVIVG01032213001, GSVIVG01032221001, GSVIVG01032251001, GSVIVG01032282001, GSVIVG01032376001, GSVIVG01032402001, GSVIVG01032440001, GSVIVG01032441001, GSVIVG01032474001, GSVIVG01032554001, GSVIVG01032571001,
GSVIVG01032578001, GSVIVG01032582001, GSVIVG01032601001, GSVIVG01032610001, GSVIVG01032611001, GSVIVG01032628001, GSVIVG01032646001, GSVIVG01032649001, GSVIVG01032655001, GSVIVG01032656001, GSVIVG01032670001, GSVIVG01032677001, GSVIVG01032703001, GSVIVG01032717001, GSVIVG01032734001, GSVIVG01032750001, GSVIVG01032752001, GSVIVG01032785001, GSVIVG01032797001, GSVIVG01032801001, GSVIVG01032807001, GSVIVG01032812001, GSVIVG01032816001, GSVIVG01032819001, GSVIVG01032820001,
GSVIVG01032827001, GSVIVG01032831001, GSVIVG01032833001, GSVIVG01032840001, GSVIVG01032845001, GSVIVG01032860001, GSVIVG01032867001, GSVIVG01032885001, GSVIVG01032923001, GSVIVG01032935001, GSVIVG01032942001, GSVIVG01032966001, GSVIVG01032975001, GSVIVG01032988001, GSVIVG01032999001, GSVIVG01033008001, GSVIVG01033018001, GSVIVG01033031001, GSVIVG01033063001, GSVIVG01033086001, GSVIVG01033099001, GSVIVG01033100001, GSVIVG01033166001, GSVIVG01033203001, GSVIVG01033216001,
GSVIVG01033266001, GSVIVG01033286001, GSVIVG01033357001, GSVIVG01033358001, GSVIVG01033372001, GSVIVG01033405001, GSVIVG01033406001, GSVIVG01033417001, GSVIVG01033421001, GSVIVG01033445001, GSVIVG01033451001, GSVIVG01033453001, GSVIVG01033462001, GSVIVG01033464001, GSVIVG01033465001, GSVIVG01033466001, GSVIVG01033475001, GSVIVG01033480001, GSVIVG01033486001, GSVIVG01033497001, GSVIVG01033573001, GSVIVG01033609001, GSVIVG01033616001, GSVIVG01033646001, GSVIVG01033664001,
GSVIVG01033667001, GSVIVG01033674001, GSVIVG01033690001, GSVIVG01033715001, GSVIVG01033730001, GSVIVG01033748001, GSVIVG01033769001, GSVIVG01033781001, GSVIVG01033810001, GSVIVG01033962001, GSVIVG01033970001, GSVIVG01033973001, GSVIVG01033976001, GSVIVG01034008001, GSVIVG01034031001, GSVIVG01034160001, GSVIVG01034191001, GSVIVG01034203001, GSVIVG01034241001, GSVIVG01034242001, GSVIVG01034280001, GSVIVG01034344001, GSVIVG01034359001, GSVIVG01034427001, GSVIVG01034504001,
GSVIVG01034516001, GSVIVG01034559001, GSVIVG01034628001, GSVIVG01034629001, GSVIVG01034651001, GSVIVG01034677001, GSVIVG01034713001, GSVIVG01034716001, GSVIVG01034755001, GSVIVG01034881001, GSVIVG01034882001, GSVIVG01034895001, GSVIVG01034903001, GSVIVG01034951001, GSVIVG01034989001, GSVIVG01035006001, GSVIVG01035010001, GSVIVG01035014001, GSVIVG01035031001, GSVIVG01035035001, GSVIVG01035036001, GSVIVG01035049001, GSVIVG01035093001, GSVIVG01035096001, GSVIVG01035097001,
GSVIVG01035109001, GSVIVG01035117001, GSVIVG01035122001, GSVIVG01035123001, GSVIVG01035143001, GSVIVG01035188001, GSVIVG01035201001, GSVIVG01035212001, GSVIVG01035231001, GSVIVG01035304001, GSVIVG01035319001, GSVIVG01035331001, GSVIVG01035368001, GSVIVG01035393001, GSVIVG01035401001, GSVIVG01035414001, GSVIVG01035415001, GSVIVG01035427001, GSVIVG01035428001, GSVIVG01035432001, GSVIVG01035437001, GSVIVG01035441001, GSVIVG01035481001, GSVIVG01035494001, GSVIVG01035514001,
GSVIVG01035534001, GSVIVG01035559001, GSVIVG01035563001, GSVIVG01035568001, GSVIVG01035587001, GSVIVG01035591001, GSVIVG01035605001, GSVIVG01035623001, GSVIVG01035630001, GSVIVG01035641001, GSVIVG01035650001, GSVIVG01035655001, GSVIVG01035656001, GSVIVG01035736001, GSVIVG01035798001, GSVIVG01035801001, GSVIVG01035850001, GSVIVG01035871001, GSVIVG01035908001, GSVIVG01035917001, GSVIVG01035921001, GSVIVG01035966001, GSVIVG01035977001, GSVIVG01036035001, GSVIVG01036059001,
GSVIVG01036062001, GSVIVG01036089001, GSVIVG01036107001, GSVIVG01036120001, GSVIVG01036150001, GSVIVG01036151001, GSVIVG01036152001, GSVIVG01036187001, GSVIVG01036204001, GSVIVG01036215001, GSVIVG01036228001, GSVIVG01036248001, GSVIVG01036262001, GSVIVG01036270001, GSVIVG01036278001, GSVIVG01036288001, GSVIVG01036393001, GSVIVG01036434001, GSVIVG01036442001, GSVIVG01036466001, GSVIVG01036485001, GSVIVG01036518001, GSVIVG01036519001, GSVIVG01036538001, GSVIVG01036549001,
GSVIVG01036585001, GSVIVG01036593001, GSVIVG01036594001, GSVIVG01036602001, GSVIVG01036604001, GSVIVG01036627001, GSVIVG01036640001, GSVIVG01036651001, GSVIVG01036668001, GSVIVG01036669001, GSVIVG01036683001, GSVIVG01036686001, GSVIVG01036690001, GSVIVG01036699001, GSVIVG01036703001, GSVIVG01036732001, GSVIVG01036761001, GSVIVG01036778001, GSVIVG01036779001, GSVIVG01036782001, GSVIVG01036797001, GSVIVG01036825001, GSVIVG01036891001, GSVIVG01036904001, GSVIVG01036910001,
GSVIVG01036918001, GSVIVG01036922001, GSVIVG01036930001, GSVIVG01036941001, GSVIVG01036964001, GSVIVG01036981001, GSVIVG01037051001, GSVIVG01037064001, GSVIVG01037101001, GSVIVG01037110001, GSVIVG01037113001, GSVIVG01037173001, GSVIVG01037192001, GSVIVG01037205001, GSVIVG01037206001, GSVIVG01037229001, GSVIVG01037235001, GSVIVG01037274001, GSVIVG01037277001, GSVIVG01037355001, GSVIVG01037364001, GSVIVG01037367001, GSVIVG01037389001, GSVIVG01037393001, GSVIVG01037400001,
GSVIVG01037492001, GSVIVG01037538001, GSVIVG01037656001, GSVIVG01037667001, GSVIVG01037683001, GSVIVG01037693001, GSVIVG01037694001, GSVIVG01037765001, GSVIVG01037789001, GSVIVG01037836001, GSVIVG01037851001, GSVIVG01037853001, GSVIVG01037857001, GSVIVG01037868001, GSVIVG01037887001, GSVIVG01037895001, GSVIVG01037902001, GSVIVG01037915001, GSVIVG01037962001, GSVIVG01038117001, GSVIVG01038121001, GSVIVG01038127001, GSVIVG01038228001, GSVIVG01038241001, GSVIVG01038249001,
GSVIVG01038373001, GSVIVG01038383001, GSVIVG01038391001, GSVIVG01038404001, GSVIVG01038446001, GSVIVG01038478001, GSVIVG01038492001, GSVIVG01038501001, GSVIVG01038557001, GSVIVG01038575001, GSVIVG01038583001, GSVIVG01038626001, GSVIVG01038627001, GSVIVG01038634001, GSVIVG01038635001, GSVIVG01038638001, GSVIVG01038643001, GSVIVG01038647001, GSVIVG01038659001, GSVIVG01038705001, GSVIVG01038708001, GSVIVG01038760001, GSVIVG01038784001, GSVIVG01038798001

Regulon: GSVIVG01013918001 targets
